Adenosylcobalamin biosynthesis in Estrella lausannensis

Class: Cofactor biosynthesis. Proteins placed by automatic annotation (unreviewed entries).

Sub-pathway: adenosylcobalamin from cob(II)yrinate a,c-diamide
Step 2 of 7: corrinoid adenosyltransferase (EC 2.5.1.17). Genes: ELAC_1958 (A0A0H5E7G4)
  2 cob(II)yrinate a,c diamide + reduced [electron-transfer flavoprotein] + 2 ATP = 2 adenosylcob(III)yrinate a,c-diamide + 2 triphosphate + oxidized [electron-transfer flavoprotein] + 3 H(+) [RHEA:11528]
  2 cob(II)alamin + reduced [electron-transfer flavoprotein] + 2 ATP = 2 adenosylcob(III)alamin + 2 triphosphate + oxidized [electron-transfer flavoprotein] + 3 H(+) [RHEA:28671]
